Purine nucleoside salvage in Mollisia scopiformis

Class: Purine metabolism. Proteins placed by automatic annotation (unreviewed entries).

Other members. Genes: LY89DRAFT_695451 (A0A194XI23)
